Butanoate metabolism - Methanosphaerula palustris
KEGG pathway mpl00650
Organism: Methanosphaerula palustris (Prokaryotes > Archaea > Methanobacteriota > Methanosphaerula)
Genes are placed on KEGG's reference pathway by orthology. The organism may not use every step.
Class: Metabolism > Carbohydrate metabolism

Reactions:
* Acetyl-CoA <=> Acetoacetyl-CoA. 2 Acetyl-CoA <=> CoA + Acetoacetyl-CoA (R00238, EC 2.3.1.9). Catalysed by acetyl-CoA C-acetyltransferase: Mpal_2509.
* Acetoacetyl-CoA + Acetyl-CoA => (S)-3-Hydroxy-3-methylglutaryl-CoA. (S)-3-Hydroxy-3-methylglutaryl-CoA + CoA <=> Acetyl-CoA + H2O + Acetoacetyl-CoA (R01978, EC 2.3.3.10). Catalysed by hydroxymethylglutaryl-CoA synthase: Mpal_2510.
* Acetone <=> Propan-2-ol. Acetone + NADPH + H+ <=> Propan-2-ol + NADP+ (R01550, EC 1.1.1.80). Catalysed by isopropanol dehydrogenase (NADP+): Mpal_1399, Mpal_1415, Mpal_2770.
* (R)-Malate <=> Pyruvate. (R)-Malate + NAD+ <=> Pyruvate + CO2 + NADH + H+ (R00215, EC 1.1.1.83). Catalysed by tartrate dehydrogenase/decarboxylase / D-malate dehydrogenase: Mpal_0187.
* Pyruvate => (S)-2-Acetolactate. (S)-2-Acetolactate + CO2 <=> 2 Pyruvate (R00226, EC 2.2.1.6). Catalysed by acetolactate synthase I/II/III large subunit: Mpal_2189, Mpal_2401; acetolactate synthase I/III small subunit: Mpal_2400.
* (S)-2-Acetolactate => (R)-Acetoin. (S)-2-Acetolactate <=> (R)-Acetoin + CO2 (R02948, EC 4.1.1.5). Catalysed by acetolactate decarboxylase: Mpal_1761.
* Pyruvate => Acetyl-CoA. 2 Reduced ferredoxin + Acetyl-CoA + CO2 + 2 H+ <=> 2 Oxidized ferredoxin + Pyruvate + CoA (R01196, EC 1.2.7.1, 1.2.7.11). Catalysed by pyruvate ferredoxin oxidoreductase alpha subunit: Mpal_2014, Mpal_2717; pyruvate ferredoxin oxidoreductase beta subunit: Mpal_2716, Mpal_2013; pyruvate ferredoxin oxidoreductase delta subunit: Mpal_2015, Mpal_2719; pyruvate ferredoxin oxidoreductase gamma subunit: Mpal_2016, Mpal_2718; 2-oxoglutarate/2-oxoacid ferredoxin oxidoreductase subunit alpha: Mpal_1524, Mpal_1949; 2-oxoglutarate/2-oxoacid ferredoxin oxidoreductase subunit beta: Mpal_1523, Mpal_1948.

Compounds on the reference map, across all species:
Pyruvate; Acetyl-CoA; L-Glutamate; 2-Oxoglutarate; Succinate; Succinyl-CoA; Fumarate; Methanol; Butanoyl-CoA; Acetoacetate; Acetone; Succinate semialdehyde; Butanoic acid; Acetoacetyl-CoA; 4-Aminobutanoate; (S)-3-Hydroxy-3-methylglutaryl-CoA; (R)-Malate; Diacetyl; (R)-Acetoin; Crotonoyl-CoA; 4-Hydroxybutanoic acid; (R)-3-Hydroxybutanoate; (S)-3-Hydroxybutanoyl-CoA; Maleic acid; Butanal; (S)-Acetoin; Propan-2-ol; Vinylacetyl-CoA; Glutaconyl-1-CoA; Butanoylphosphate; 2-Hydroxyglutarate; (R,R)-Butane-2,3-diol; (S,S)-Butane-2,3-diol; 2-Hydroxyglutaryl-CoA; (R)-3-Hydroxybutanoyl-CoA; (R)-3-((R)-3-Hydroxybutanoyloxy)butanoate; (S)-2-Acetolactate; 1-Butanol; Poly-beta-hydroxybutyrate; 3-Butynoate; 3-Butyn-1-al; 3-Butyn-1-ol; 4-Hydroxybutyryl-CoA; Methyl acetate; meso-2,3-Butanediol; Propane; Butane

Related pathways:
* Glycolysis / Gluconeogenesis; Citrate cycle (TCA cycle); Alanine, aspartate and glutamate metabolism; Arginine and proline metabolism; Pyruvate metabolism; Vitamin B6 metabolism
